One subsystem of EMBL GEMs Oleibacter marinus DSM 24913, a genome-scale metabolic model of Oleibacter marinus DSM 24913: 31 reactions and 33 genes.
The model file names no subsystems; reactions are grouped by the subsystem or pathway that their identifiers have in BiGG, VMH, KEGG or MetaCyc, so a group may be only a fragment of its pathway.

1. 4-hydroxy-L-threonine transport
   4-Hydroxy-L-threonine [extracellular space] <=> 4-Hydroxy-L-threonine [periplasm]
   Genes: WP_076515329.1

2. L-arabinose transport via proton symport
   L-Arabinose [extracellular space] + H+ [extracellular space] <=> L-Arabinose [cytosol] + H+ [cytosol]

3. L asparagine reversible transport via proton symport
   L-Asparagine [extracellular space] + H+ [extracellular space] <=> L-Asparagine [cytosol] + H+ [cytosol]

4. L aspartate reversible transport via proton symport
   L-Aspartate [extracellular space] + H+ [extracellular space] <=> L-Aspartate [cytosol] + H+ [cytosol]
   Genes: WP_076514197.1

5. Cadminum transport out via antiport
   Cadmium [cytosol] + H+ [extracellular space] + Potassium [extracellular space] => H+ [cytosol] + Potassium [cytosol] + Cadmium [extracellular space]
   Genes: WP_076515224.1

6. Cobalt (Co+2) transport via diffusion (extracellular to cytoplasm)
   Co2+ [cytosol] <=> Co2+ [extracellular space]

7. Iron (II) transport via ABC system
   ATP [cytosol] + H2O [cytosol] + Fe2+ [extracellular space] => ADP [cytosol] + Fe2+ [cytosol] + H+ [cytosol] + Phosphate [cytosol]
   Genes: WP_076513950.1

8. Formate transport in via proton symport
   Formate [extracellular space] + H+ [extracellular space] => Formate [cytosol] + H+ [cytosol]
   Genes: WP_076516399.1

9. D-fructose transport via PEP:Pyr PTS
   Phosphoenolpyruvate [cytosol] + D-Fructose [extracellular space] => D-Fructose 1-phosphate [cytosol] + Pyruvate [cytosol]
   Genes: WP_076516416.1 or (WP_076514249.1 and WP_076516411.1 and WP_076516416.1)

10. D-fructose transport in via proton symport (periplasm)
   D-Fructose [periplasm] + H+ [periplasm] => D-Fructose [cytosol] + H+ [cytosol]

11. L glutamate transport via proton symport  reversible
   L-Glutamate [extracellular space] + H+ [extracellular space] <=> L-Glutamate [cytosol] + H+ [cytosol]
   Genes: WP_076514197.1

12. Na+/glutamate symport
   L-Glutamate [extracellular space] + Sodium [extracellular space] => L-Glutamate [cytosol] + Sodium [cytosol]
   Genes: WP_076514197.1

13. Glycine betaine transport via proton symport, reversible
   Glycine betaine [extracellular space] + H+ [extracellular space] <=> Glycine betaine [cytosol] + H+ [cytosol]
   Genes: WP_076517259.1

14. Hexadecanoate transport via proton symport
   H+ [periplasm] + Hexadecanoate (n-C16:0) [periplasm] => H+ [cytosol] + Hexadecanoate (n-C16:0) [cytosol]
   Genes: WP_076517934.1

15. Potassium transport via uniport (facilitated diffusion)
   Potassium [extracellular space] => Potassium [cytosol]
   Genes: WP_076518147.1

16. L LACt3
   L-Lactate [cytosol] + H+ [extracellular space] => H+ [cytosol] + L-Lactate [extracellular space]
   Genes: WP_076517578.1

17. Magnesium transport in/out via permease (no H+)
   Magnesium [extracellular space] => Magnesium [cytosol]
   Genes: WP_076516408.1 or WP_076516602.1

18. NADH: quinone oxidoreductas, NQR-type
   4 H+ [cytosol] + Sodium [cytosol] + NADH [cytosol] + Ubiquinone-8 [cytosol] => NAD+ [cytosol] + Ubiquinol-8 [cytosol] + 3 H+ [periplasm] + Sodium [periplasm]
   Genes: WP_068442891.1 and WP_068442894.1 and WP_068442897.1 and WP_076516184.1 and WP_076516186.1 and WP_076516188.1

19. Ammonia ireversible transport (periplasm)
   H+ [periplasm] + Ammonium [periplasm] => H+ [cytosol] + Ammonium [cytosol]
   Genes: WP_076514223.1

20. Nickel transport via ABC system, EC 3.6.3.24
   ATP [cytosol] + H2O [cytosol] + Nickel [extracellular space] => ADP [cytosol] + H+ [cytosol] + Nickel [cytosol] + Phosphate [cytosol]

21. Nitrate transport in via nitrite antiport
   Nitrite [cytosol] + Nitrate [extracellular space] => Nitrate [cytosol] + Nitrite [extracellular space]

22. Phosphate transport via ABC system, EC 3.6.3.27
   ATP [cytosol] + H2O [cytosol] + Phosphate [extracellular space] => ADP [cytosol] + H+ [cytosol] + 2 Phosphate [cytosol]
   Genes: WP_076514212.1

23. Phosphate transport in/out via three Na+ symporter
   3 Sodium [extracellular space] + Phosphate [extracellular space] => 3 Sodium [cytosol] + Phosphate [cytosol]
   Genes: WP_076515039.1

24. Ferredoxin:NAD oxidoreductase ( 2 protons traslocation)
   3 H+ [cytosol] + NAD+ [cytosol] + Ferredoxin (reduced form 4:2) [cytosol] => NADH [cytosol] + 2 H+ [extracellular space] + Ferredoxin (oxidized form 4:2) [cytosol]
   Genes: WP_068439840.1 and WP_068439842.1 and WP_068439850.1 and WP_076514647.1 and WP_076514648.1 and WP_084188727.1

25. Sulfate transport in via proton symport
   H+ [extracellular space] + Sulfate [extracellular space] => H+ [cytosol] + Sulfate [cytosol]
   Genes: WP_076514468.1 or WP_076517046.1

26. Sulfur diffusion
   Sulfur [extracellular space] <=> Sulfur [cytosol]
   Genes: none (spontaneous)

27. Sulfate transport via ABC system, EC 3.6.3.25
   ATP [cytosol] + H2O [cytosol] + Sulfate [extracellular space] => ADP [cytosol] + H+ [cytosol] + Phosphate [cytosol] + Sulfate [cytosol]
   Genes: WP_076517046.1

28. Trehalose transport via PEP:Pyr PTS, EC 2.7.1.69
   Phosphoenolpyruvate [cytosol] + Trehalose [extracellular space] => Pyruvate [cytosol] + Alpha,alpha'-Trehalose 6-phosphate [cytosol]

29. Thiosulfate transport via ABC system, EC 3.6.3.25
   ATP [cytosol] + H2O [cytosol] + Thiosulfate [extracellular space] => ADP [cytosol] + H+ [cytosol] + Phosphate [cytosol] + Thiosulfate [cytosol]
   Genes: WP_076517046.1

30. Uracil transport in via proton symport
   H+ [extracellular space] + Uracil [extracellular space] => H+ [cytosol] + Uracil [cytosol]
   Genes: WP_076514589.1 or WP_084188660.1

31. Zinc transport out via antiport
   Zinc [cytosol] + H+ [extracellular space] + Potassium [extracellular space] => H+ [cytosol] + Potassium [cytosol] + Zinc [extracellular space]
   Genes: WP_076515224.1

Subsystem: Transport